Carbohydrate-active enzymes of one genome, by CAZy family (locus or protein name [GenBank protein]).
Glycoside Hydrolases (GH) in 68 proteins; GlycosylTransferases (GT) in 77 proteins; Polysaccharide Lyases (PL) in 1 proteins; Carbohydrate Esterases (CE) in 4 proteins; Carbohydrate-Binding Modules (CBM) in 10 proteins

GH2 (6): J5W70_04770 [QWP27705.1]; J5W70_09335 [QWP26182.1]; J5W70_09345 [QWP26184.1]; J5W70_02980 [QWP27371.1]; J5W70_01580 [QWP27099.1]; J5W70_09340 [QWP26183.1]
GH3 (1): J5W70_12195 (NagZ) [QWP26714.1]
GH13 (2): J5W70_11725 [QWP26626.1]; J5W70_09210 [QWP26159.1]
GH16 (3): J5W70_04035 [QWP27567.1]; J5W70_05090 [QWP28036.1]; J5W70_12190 [QWP28079.1]
GH18 (2): J5W70_12475 [QWP26769.1]; J5W70_10980 [QWP26483.1]
GH20 (13): J5W70_03470 [QWP27460.1]; J5W70_02185 [QWP27217.1]; J5W70_03995 [QWP27559.1]; J5W70_11085 [QWP26504.1]; J5W70_12350 [QWP26744.1]; J5W70_12415 [QWP26757.1]; J5W70_05050 [QWP27756.1]; J5W70_09355 [QWP26186.1]; J5W70_10585 [QWP26412.1]; J5W70_01945 [QWP27170.1]; J5W70_11710 [QWP26623.1]; J5W70_10590 [QWP26413.1]; J5W70_05915 [QWP27918.1]
GH27 (2): J5W70_06580 [QWP25664.1]; J5W70_04820 [QWP27715.1]
GH29 (3): J5W70_00890 [QWP26973.1]; J5W70_00055 [QWP26823.1]; J5W70_02155 (fragment) [QWP27211.1]
GH29+CBM32 (3): J5W70_02160 (fragment) [QWP27212.1]; J5W70_09715 [QWP26253.1]; J5W70_04940 [QWP27734.1]
GH31 (1): J5W70_11395 [QWP26562.1]
GH31+CBM32 (1): J5W70_05765 [QWP27889.1]
GH33 (3): J5W70_11585 [QWP26599.1]; J5W70_03420 [QWP27452.1]; J5W70_04785 [QWP27708.1]
GH35 (1): J5W70_04280 [QWP27614.1]
GH35+CBM32 (1): J5W70_09490 [QWP26210.1]
GH36 (4): J5W70_07035 [QWP25743.1]; J5W70_02825 [QWP27340.1]; J5W70_11030 [QWP26493.1]; J5W70_04995 [QWP27745.1]
GH43 (1): J5W70_03850 [QWP27532.1]
GH57 (1): J5W70_11405 [QWP26564.1]
GH63 (1): J5W70_03990 [QWP27558.1]
GH77 (1): J5W70_09115 [QWP26141.1]
GH84 (2): J5W70_00315 [QWP26869.1]; J5W70_02255 [QWP27231.1]
GH89 (1): J5W70_01395 [QWP27068.1]
GH95 (3): J5W70_00090 [QWP26830.1]; J5W70_06390 [QWP25627.1]; J5W70_07175 [QWP25771.1]
GH97 (1): J5W70_07680 [QWP25868.1]
GH105 (1): J5W70_05020 [QWP27750.1]
GH109 (2): J5W70_00080 [QWP26828.1]; J5W70_05350 [QWP27809.1]
GH110 (1): J5W70_08065 [QWP25938.1]
GH177 (1): J5W70_06745 [QWP25695.1]
GH181 (1): J5W70_08505 [QWP26023.1]
GHnc (2): J5W70_00810 [QWP28008.1]; J5W70_07920 [QWP25912.1]
GT2 (24): J5W70_05490 [QWP27837.1]; J5W70_10050 [QWP26311.1]; J5W70_09675 [QWP26245.1]; J5W70_12110 [QWP26698.1]; J5W70_05485 [QWP27836.1]; J5W70_07910 [QWP25910.1]; J5W70_12095 [QWP26695.1]; J5W70_07950 [QWP25918.1]; J5W70_02710 [QWP27319.1]; J5W70_08875 [QWP26095.1]; J5W70_12035 [QWP26683.1]; J5W70_04205 [QWP27600.1]; J5W70_08880 [QWP26096.1]; J5W70_02665 [QWP27310.1]; J5W70_05495 [QWP27838.1]; J5W70_03500 [QWP27465.1]; J5W70_07965 [QWP25920.1]; J5W70_07940 [QWP25916.1]; J5W70_12100 [QWP26696.1]; J5W70_05480 [QWP27835.1]; J5W70_03490 [QWP27463.1]; J5W70_07860 [QWP25901.1]; J5W70_04190 [QWP27597.1]; J5W70_03505 [QWP27466.1]
GT4 (24): J5W70_06145 [QWP27960.1]; J5W70_02415 [QWP27262.1]; J5W70_12075 [QWP26691.1]; J5W70_07945 [QWP25917.1]; J5W70_12055 [QWP26687.1]; J5W70_12080 [QWP26692.1]; J5W70_07955 (fragment) [QWP25919.1]; J5W70_07930 [QWP25914.1]; J5W70_11400 [QWP26563.1]; J5W70_12040 [QWP26684.1]; J5W70_07960 (fragment) [QWP28049.1]; J5W70_09685 [QWP26247.1]; J5W70_03530 [QWP27471.1]; J5W70_07935 [QWP25915.1]; J5W70_07590 [QWP25852.1]; J5W70_07870 [QWP25903.1]; J5W70_04215 [QWP27602.1]; J5W70_12045 [QWP26685.1]; J5W70_12070 (fragment) [QWP26690.1]; J5W70_09660 [QWP26242.1]; J5W70_07905 [QWP25909.1]; J5W70_07900 [QWP25908.1]; J5W70_09695 [QWP26249.1]; J5W70_12050 [QWP26686.1]
GT6 (1): J5W70_12610 [QWP26795.1]
GT8 (4): J5W70_03510 [QWP27467.1]; J5W70_04185 [QWP27596.1]; J5W70_05470 [QWP27833.1]; J5W70_05475 [QWP27834.1]
GT9 (1): J5W70_04195 [QWP27598.1]
GT10 (4): J5W70_04220 [QWP27603.1]; J5W70_12605 [QWP26794.1]; J5W70_12595 [QWP26792.1]; J5W70_00295 (fragment) [QWP26865.1]
GT19 (1): J5W70_10350 (LpxB) [QWP28066.1]
GT26 (2): J5W70_05110 [QWP27766.1]; J5W70_09700 [QWP26250.1]
GT28 (2): J5W70_05655 [QWP27869.1]; J5W70_03630 (MurG) [QWP27489.1]
GT30 (1): J5W70_02590 [QWP27297.1]
GT31+GT11 (1): J5W70_12615 [QWP26796.1]
GT35 (1): J5W70_06900 (GlgP) [QWP25719.1]
GT51 (4): J5W70_01275 [QWP27046.1]; J5W70_12285 [QWP26732.1]; J5W70_05315 (PbpC) [QWP27803.1]; J5W70_07225 [QWP25781.1]
GT119 (1): J5W70_03625 [QWP27488.1]
GTnc (5): J5W70_12600 [QWP26793.1]; J5W70_04070 [QWP27573.1]; J5W70_03525 [QWP27470.1]; J5W70_12620 [QWP26797.1]; J5W70_04230 [QWP27605.1]
PL38 (1): J5W70_04360 [QWP27629.1]
CE4 (1): J5W70_08270 [QWP25978.1]
CE9 (1): J5W70_05510 (NagA) [QWP27841.1]
CE11 (1): J5W70_11120 [QWP26511.1]
CE20 (1): J5W70_02485 [QWP27276.1]
CBM32+GH123 (1): J5W70_04635 [QWP27681.1]
CBM48+GH13 (1): J5W70_09975 [QWP26296.1]
CBM50 (1): J5W70_04755 [QWP27702.1]
CBM51+GH110 (1): J5W70_02615 [QWP27302.1]
CBMnc (1): J5W70_07790 [QWP25888.1]

This is Akkermansia muciniphila Akk1573.